L-phenylalanine degradation in Gillisia hiemivivida

Class: Amino-acid degradation. Proteins placed by automatic annotation (unreviewed entries).

Other members. Genes: fahA (ES724_06565, A0A5C6ZZQ6)
